L-kynurenine degradation in Streptomyces roseirectus

Class: Amino-acid degradation. Proteins placed by automatic annotation (unreviewed entries).

Sub-pathway: L-alanine and anthranilate from L-kynurenine
Step 1 of 1: kynureninase (EC 3.7.1.3). Genes: kynU (IAG44_18505, A0A7H0IEL9)
  L-kynurenine + H2O = anthranilate + L-alanine + H(+) [RHEA:16813]
  3-hydroxy-L-kynurenine + H2O = 3-hydroxyanthranilate + L-alanine + H(+) [RHEA:25143]
Step 1 of 1: kynureninase (EC 3.7.1.3). Genes: IAG44_00565 (A0A7H0I5P4), kynU (IAG44_01310, A0A7H0I623)
  3-hydroxy-L-kynurenine + H2O = 3-hydroxyanthranilate + L-alanine + H(+) [RHEA:25143]
  L-kynurenine + H2O = anthranilate + L-alanine + H(+) [RHEA:16813]
